Photosynthesis > photophosphorylation > photosystem II > photosynthetic acclimation > regulatory phosphorylation > phosphatase (PBCP)
Marchantia polymorpha, MapMan bin assignment (PLAZA 5.0)

Identifier: 1.1.1.5.1.4
Parent bin: Photosynthesis > photophosphorylation > photosystem II > photosynthetic acclimation > regulatory phosphorylation

Genes assigned to this bin (1):
- Mapoly0071s0101
